Protein lipoylation via endogenous pathway in Pantoea latae

Class: Protein modification. Proteins placed by automatic annotation (unreviewed entries).

Sub-pathway: protein N(6)-(lipoyl)lysine from octanoyl-[acyl-carrier-protein]
Step 1 of 2: lipoyl(octanoyl) transferase (EC 2.3.1.181). Genes: lipB (B2J69_11370, A0A1V9DIJ5)
  octanoyl-[ACP] + L-lysyl-[protein] = N(6)-octanoyl-L-lysyl-[protein] + holo-[ACP] + H(+) [RHEA:17665]
Step 2 of 2: lipoyl synthase (EC 2.8.1.8). Genes: lipA (B2J69_11365, A0A1V9DIH0)
  [[Fe-S] cluster scaffold protein carrying a second [4Fe-4S](2+) cluster] + N(6)-octanoyl-L-lysyl-[protein] + 2 oxidized [2Fe-2S]-[ferredoxin] + 2 S-adenosyl-L-methionine + 4 H(+) = [[Fe-S] cluster scaffold protein] + N(6)-[(R)-dihydrolipoyl]-L-lysyl-[protein] + 4 Fe(3+) + 2 hydrogen sulfide + 2 5'-deoxyadenosine + 2 L-methionine + 2 reduced [2Fe-2S]-[ferredoxin] [RHEA:16585]
